# Ascorbate and aldarate metabolism - Solibaculum mannosilyticum
KEGG pathway sman00053
Organism: Solibaculum mannosilyticum (Prokaryotes > Bacteria > Clostridia > Solibaculum)
Projected from a reference pathway through KEGG orthologs, so not all of it need apply to this organism.
Only part of this genome's gene assignments is listed here.
Class: Metabolism > Carbohydrate metabolism

## Reactions
UDP-glucuronate <=> UDP-D-galacturonate (R01385, EC 5.1.3.6). Catalysed by UDP-glucuronate 4-epimerase: wcvA (C12CBH8_07520).

## Modules complete in this genome
UDP-GlcA/GalA biosynthesis, UDP-Glc => UDP-GlcA => UDP-GalA (M00999)
